Organism: Chondrus crispus
Source: MapMan bin assignment (Mercator4 X4, Ensembl Plants 39)

Genes assigned to this bin (1):
- CHC_T00008967001 (DNA-directed RNA polymerase)

MapMan bin: RNA biosynthesis > DNA-dependent RNA polymerase (Pol) complexes > Pol III catalytic subunits > subunit 2
Identifier: 15.1.3.2
Parent bin: RNA biosynthesis > DNA-dependent RNA polymerase (Pol) complexes > Pol III catalytic subunits
